Na+-translocating Fd:NADH oxidoreductase in Pulveribacter suum SC2-7

Genome GCF_003013695.1 (Betaproteobacteria); 1 of 6 orthologous groups present.

- RnfB, Na+-translocating ferredoxin:NAD+ oxidoreductase RNF, RnfB subunit (COG2878; EC 7.2.1.2): C7H73_RS09435 (WP_106846406.1, 205 aa)
  2 reduced [2Fe-2S]-[ferredoxin] + Na(+)(in) + NAD(+) + H(+) = 2 oxidized [2Fe-2S]-[ferredoxin] + Na(+)(out) + NADH
Not found in this genome: RnfA (COG4657), RnfC (COG4656), RnfD (COG4658), RnfE (COG4660), RnfG (COG4659)
